BIOMASS (hanpo-GEM): Biosynthesis of amino acids
Organism: Ogataea polymorpha
131 reactions and 105 genes.

1. 2-deoxy-D-arabino-heptulosonate 7-phosphate synthetase, EC 2.5.1.54
   D-erythrose 4-phosphate + H2O + phosphoenolpyruvate → 7-phospho-2-dehydro-3-deoxy-D-arabino-heptonic acid + phosphate  (mitochondrion)
   Genes: Hanpo2_50451 or Hanpo2_82913 or Hanpo2_50451 or Hanpo2_82913
   Note: Included by getModelFromHomology

2. 2-methylcitrate synthase, EC 2.3.3.1
   H2O + oxaloacetate + propionyl-CoA → 2-methylcitrate + CoA + H+  (mitochondrion)
   Genes: Hanpo2_16058
   Note: Included by getModelFromHomology

3. 2-oxo-4-methyl-3-carboxypentanoate decarboxylation, EC 2.6.1.42
   (2S)-2-isopropyl-3-oxosuccinate + H+ → 4-methyl-2-oxopentanoate + CO2  (mitochondrion)
   Genes: Hanpo2_15169
   Note: Included by getModelFromHomology

4. leucine transaminase, EC 2.6.1.42
   2-oxoglutarate + L-leucine ⇌ 4-methyl-2-oxopentanoate + L-glutamate  (mitochondrion)
   Genes: Hanpo2_15169
   Note: Included by getModelFromHomology

5. acteylornithine transaminase, EC 2.6.1.11
   2-acetamido-5-oxopentanoate + L-glutamate → 2-oxoglutarate + N(2)-acetyl-L-ornithine  (mitochondrion)
   Genes: Hanpo2_97907
   Note: Included by getModelFromHomology

6. isoleucine transaminase, EC 2.6.1.42
   2-oxoglutarate + L-isoleucine ⇌ (S)-3-methyl-2-oxopentanoate + L-glutamate  (mitochondrion)
   Genes: Hanpo2_15169
   Note: Included by getModelFromHomology

7. aspartate transaminase, EC 2.6.1.1
   L-glutamate + oxaloacetate → 2-oxoglutarate + L-aspartate  (mitochondrion)
   Genes: Hanpo2_15884 or Hanpo2_96725
   Note: Included by getModelFromHomology

8. L-alanine transaminase, EC 2.6.1.2
   2-oxoglutarate + L-alanine ⇌ L-glutamate + pyruvate  (mitochondrion)
   Genes: Hanpo2_13274
   Note: Included by getModelFromHomology

9. N-acteylglutamate synthase, EC 2.3.1.1, 2.3.1.35
   acetyl-CoA + L-glutamate ⇌ CoA + H+ + N-acetyl-L-glutamate  (mitochondrion)
   Genes: Hanpo2_93702
   Note: Included by getModelFromHomology

10. acetylglutamate kinase, EC 1.2.1.38, 2.7.2.8
   ATP + N-acetyl-L-glutamate → ADP + N-acetyl-L-gamma-glutamyl phosphate  (mitochondrion)
   Genes: Hanpo2_16445
   Note: Included by getModelFromHomology

11. N-acetyl-g-glutamyl-phosphate reductase, EC 1.2.1.38, 2.7.2.8
   H+ + N-acetyl-L-gamma-glutamyl phosphate + NADPH → 2-acetamido-5-oxopentanoate + NADP(+) + phosphate  (mitochondrion)
   Genes: Hanpo2_16445
   Note: Included by getModelFromHomology

12. isocitrate dehydrogenase, EC 1.1.1.42
   isocitrate + NADP(+) → 2-oxoglutarate + CO2 + NADPH  (mitochondrion)
   Genes: Hanpo2_16487 or Hanpo2_75230
   Note: Included by getModelFromHomology

13. L-erythro-4-hydroxyglutamate:2-oxoglutarate aminotransferase, EC 2.6.1.1
   2-oxoglutarate + erythro-4-hydroxy-L-glutamic acid → 4-hydroxy-2-oxoglutarate + L-glutamate  (mitochondrion)
   Genes: Hanpo2_15884 or Hanpo2_96725
   Note: Included by getModelFromHomology

14. ornithine transacetylase, EC 2.3.1.1, 2.3.1.35
   L-glutamate + N(2)-acetyl-L-ornithine → N-acetyl-L-glutamate + ornithine  (mitochondrion)
   Genes: Hanpo2_93702
   Note: Included by getModelFromHomology

15. valine transaminase, mitochondiral, EC 2.6.1.42
   2-oxoglutarate + L-valine ⇌ 3-methyl-2-oxobutanoate + L-glutamate  (mitochondrion)
   Genes: Hanpo2_15169
   Note: Included by getModelFromHomology

16. 2-isopropylmalate synthase, EC 2.3.3.13
   3-methyl-2-oxobutanoate + acetyl-CoA + H2O → 2-isopropylmalate + CoA + H+  (mitochondrion)
   Genes: Hanpo2_17174 or Hanpo2_95776
   Note: Included by getModelFromHomology

17. homocitrate synthase, EC 2.3.3.14
   2-oxoglutarate + acetyl-CoA + H2O → CoA + H+ + homocitrate  (mitochondrion)
   Genes: Hanpo2_17183 or Hanpo2_84565 or Hanpo2_17183 or Hanpo2_84565
   Note: Included by getModelFromHomology

18. 2-methylcitrate dehydratase, EC 4.2.1.36
   homocitrate ⇌ but-1-ene-1,2,4-tricarboxylic acid + H2O  (mitochondrion)
   Genes: Hanpo2_91171
   Note: Included by getModelFromHomology

19. homoacontinate hydratase, EC 4.2.1.36
   but-1-ene-1,2,4-tricarboxylic acid + H2O ⇌ homoisocitrate  (mitochondrion)
   Genes: Hanpo2_17490 or Hanpo2_86856 or Hanpo2_91171
   Note: Included by getModelFromHomology

20. homoisocitrate dehydrogenase, EC 1.1.1.87
   homoisocitrate + NAD → 2-oxoadipic acid + CO2 + H+ + NADH  (mitochondrion)
   Genes: Hanpo2_17429 or Hanpo2_92893 or Hanpo2_95351
   Note: Included by getModelFromHomology

21. 2-aceto-2-hydroxybutanoate synthase, EC 2.2.1.6
   2-oxobutanoate + H+ + pyruvate → (S)-2-acetyl-2-hydroxybutanoate + CO2  (mitochondrion)
   Genes: (Hanpo2_15610 and Hanpo2_15448) or Hanpo2_15448
   Note: Included by getModelFromHomology

22. ketol-acid reductoisomerase (2-aceto-2-hydroxybutanoate), EC 1.1.1.86
   (S)-2-acetyl-2-hydroxybutanoate + H+ + NADPH → (2R,3R)-2,3-dihydroxy-3-methylpentanoate + NADP(+)  (mitochondrion)
   Genes: Hanpo2_44799
   Note: Included by getModelFromHomology

23. dihydroxy-acid dehydratase (2,3-dihydroxy-3-methylpentanoate), EC 4.2.1.9
   (2R,3R)-2,3-dihydroxy-3-methylpentanoate → (S)-3-methyl-2-oxopentanoate + H2O  (mitochondrion)
   Genes: Hanpo2_103051
   Note: Included by getModelFromHomology

24. acetolactate synthase, EC 2.2.1.6
   H+ + 2 pyruvate → 2-acetyllactic acid + CO2  (mitochondrion)
   Genes: (Hanpo2_15610 and Hanpo2_15448) or Hanpo2_15448
   Note: Included by getModelFromHomology

25. acetohydroxy acid isomeroreductase, EC 1.1.1.86
   2-acetyllactic acid + H+ + NADPH → (R)-2,3-dihydroxy-3-methylbutanoate + NADP(+)  (mitochondrion)
   Genes: Hanpo2_44799
   Note: Included by getModelFromHomology

26. dihydroxy-acid dehydratase (2,3-dihydroxy-3-methylbutanoate), EC 4.2.1.9
   (R)-2,3-dihydroxy-3-methylbutanoate → 3-methyl-2-oxobutanoate + H2O  (mitochondrion)
   Genes: Hanpo2_103051
   Note: Included by getModelFromHomology

27. 3-isopropylmalate dehydratase, EC 4.2.1.33
   (2R,3S)-3-isopropylmalate ⇌ 2-isopropylmaleic acid + H2O  (cytoplasm)
   Genes: Hanpo2_81353
   Note: Included by getModelFromHomology

28. 2-isopropylmalate hydratase, EC 4.2.1.33
   2-isopropylmaleic acid + H2O ⇌ 2-isopropylmalate  (cytoplasm)
   Genes: Hanpo2_81353
   Note: Included by getModelFromHomology

29. 3-isopropylmalate dehydrogenase, EC 1.1.1.85
   (2R,3S)-3-isopropylmalate + NAD → (2S)-2-isopropyl-3-oxosuccinate + H+ + NADH  (cytoplasm)
   Genes: Hanpo2_17429
   Note: Included by getModelFromHomology

30. 2-oxo-4-methyl-3-carboxypentanoate decarboxylation, EC 2.6.1.42
   (2S)-2-isopropyl-3-oxosuccinate + H+ → 4-methyl-2-oxopentanoate + CO2  (cytoplasm)
   Genes: Hanpo2_15169
   Note: Included by getModelFromHomology

31. leucine transaminase, EC 2.6.1.42
   2-oxoglutarate + L-leucine ⇌ 4-methyl-2-oxopentanoate + L-glutamate  (cytoplasm)
   Genes: Hanpo2_15169
   Note: Included by getModelFromHomology

32. 2-aminoadipate transaminase, EC 2.6.1.39, 2.6.1.57, 2.6.1.7
   2-oxoadipic acid + L-glutamate ⇌ 2-oxoglutarate + L-2-aminoadipate  (cytoplasm)
   Genes: Hanpo2_15646 or Hanpo2_81781 or Hanpo2_17449 or Hanpo2_98096 or Hanpo2_100208
   Note: Included by getModelFromHomology

33. aspartate transaminase, EC 2.6.1.1
   2-oxoglutarate + L-aspartate ⇌ L-glutamate + oxaloacetate  (cytoplasm)
   Genes: Hanpo2_15884 or Hanpo2_96725
   Note: Included by getModelFromHomology

34. glutamate 5-kinase, EC 2.7.2.11
   ATP + L-glutamate → ADP + L-gamma-glutamyl phosphate  (cytoplasm)
   Genes: Hanpo2_44689
   Note: Included by getModelFromHomology

35. glutamate-5-semialdehyde dehydrogenase, EC 1.2.1.41
   H+ + L-gamma-glutamyl phosphate + NADPH → L-glutamic 5-semialdehyde + NADP(+) + phosphate  (cytoplasm)
   Genes: Hanpo2_16996
   Note: Included by getModelFromHomology

36. isocitrate dehydrogenase (NADP), EC 1.1.1.42
   isocitrate + NADP(+) ⇌ 2-oxoglutarate + CO2 + NADPH  (cytoplasm)
   Genes: Hanpo2_16487 or Hanpo2_75230
   Note: Included by getModelFromHomology

37. glutamate synthase (NADH2), EC 1.4.1.14
   2-oxoglutarate + H+ + L-glutamine + NADH → 2 L-glutamate + NAD  (cytoplasm)
   Genes: Hanpo2_16907
   Note: Included by getModelFromHomology

38. glutamine synthetase, EC 6.3.1.2
   ammonium + ATP + L-glutamate → ADP + H+ + L-glutamine + phosphate  (cytoplasm)
   Genes: Hanpo2_15336
   Note: Included by getModelFromHomology

39. anthranilate synthase, EC 4.1.3.27
   chorismate + L-glutamine → anthranilate + H+ + L-glutamate + pyruvate  (cytoplasm)
   Genes: Hanpo2_17033 and Hanpo2_16316
   Note: Included by getModelFromHomology

40. anthranilate phosphoribosyltransferase, EC 2.4.2.18
   anthranilate + PRPP → diphosphate + N-(5-phospho-beta-D-ribosyl)anthranilate  (cytoplasm)
   Genes: Hanpo2_77840
   Note: Included by getModelFromHomology

41. phosphoribosylanthranilate isomerase, EC 5.3.1.24
   N-(5-phospho-beta-D-ribosyl)anthranilate → 1-(2-carboxyphenylamino)-1-deoxy-D-ribulose 5-phosphate  (cytoplasm)
   Genes: Hanpo2_81232
   Note: Included by getModelFromHomology

42. indole-3-glycerol-phosphate synthase, EC 4.1.1.48, 4.1.3.27
   1-(2-carboxyphenylamino)-1-deoxy-D-ribulose 5-phosphate + H+ → 1-C-(indol-3-yl)glycerol 3-phosphate + CO2 + H2O  (cytoplasm)
   Genes: Hanpo2_16316
   Note: Included by getModelFromHomology

43. tryptophan synthase (indoleglycerol phosphate), EC 4.2.1.20
   1-C-(indol-3-yl)glycerol 3-phosphate + L-serine → glyceraldehyde 3-phosphate + H2O + L-tryptophan  (cytoplasm)
   Genes: Hanpo2_17363
   Note: Included by getModelFromHomology

44. fructose-bisphosphate aldolase, EC 4.1.2.13
   D-fructose 1,6-bisphosphate ⇌ dihydroxyacetone phosphate + glyceraldehyde 3-phosphate  (cytoplasm)
   Genes: Hanpo2_100096
   Note: Included by getModelFromHomology

45. D-fructose 1-phosphate D-glyceraldehyde-3-phosphate-lyase, EC 4.1.2.13
   D-fructose 1-phosphate ⇌ D-glyceraldehyde + dihydroxyacetone phosphate  (cytoplasm)
   Genes: Hanpo2_100096
   Note: Included by getModelFromHomology

46. sedoheptulose 1,7-bisphosphate D-glyceraldehyde-3-phosphate-lyase, EC 4.1.2.13
   sedoheptulose 1,7-bisphosphate ⇌ D-erythrose 4-phosphate + dihydroxyacetone phosphate  (cytoplasm)
   Genes: Hanpo2_100096
   Note: Included by getModelFromHomology

47. 3-deoxy-D-arabino-heptulosonate 7-phosphate synthetase, EC 2.5.1.54
   D-erythrose 4-phosphate + H2O + phosphoenolpyruvate → 7-phospho-2-dehydro-3-deoxy-D-arabino-heptonic acid + phosphate  (cytoplasm)
   Genes: Hanpo2_50451 or Hanpo2_82913 or Hanpo2_50451 or Hanpo2_82913
   Note: Included by getModelFromHomology

48. 3-dehydroquinate synthase, EC 1.1.1.25, 2.5.1.19, 2.7.1.71, 4.2.1.10, 4.2.3.4
   7-phospho-2-dehydro-3-deoxy-D-arabino-heptonic acid → 3-dehydroquinate + phosphate  (cytoplasm)
   Genes: Hanpo2_15984
   Note: Included by getModelFromHomology

49. 3-dehydroquinate dehydratase, EC 1.1.1.25, 2.5.1.19, 2.7.1.71, 4.2.1.10, 4.2.3.4
   3-dehydroquinate → 3-dehydroshikimate + H2O  (cytoplasm)
   Genes: Hanpo2_15984
   Note: Included by getModelFromHomology

50. shikimate dehydrogenase, EC 1.1.1.25, 2.5.1.19, 2.7.1.71, 4.2.1.10, 4.2.3.4
   3-dehydroshikimate + H+ + NADPH → NADP(+) + shikimate  (cytoplasm)
   Genes: Hanpo2_15984
   Note: Included by getModelFromHomology

51. shikimate kinase, EC 1.1.1.25, 2.5.1.19, 2.7.1.71, 4.2.1.10, 4.2.3.4
   ATP + shikimate → 3-phosphoshikimic acid + ADP + H+  (cytoplasm)
   Genes: Hanpo2_15984
   Note: Included by getModelFromHomology

52. 3-phosphoshikimate 1-carboxyvinyltransferase, EC 1.1.1.25, 2.5.1.19, 2.7.1.71, 4.2.1.10, 4.2.3.4
   3-phosphoshikimic acid + phosphoenolpyruvate → 5-O-(1-carboxyvinyl)-3-phosphoshikimic acid + phosphate  (cytoplasm)
   Genes: Hanpo2_15984
   Note: Included by getModelFromHomology

53. chorismate synthase, EC 4.2.3.5
   5-O-(1-carboxyvinyl)-3-phosphoshikimic acid → chorismate + phosphate  (cytoplasm)
   Genes: Hanpo2_48315
   Note: Included by getModelFromHomology

54. chorismate mutase, EC 5.4.99.5
   chorismate → prephenate  (cytoplasm)
   Genes: Hanpo2_16504
   Note: Included by getModelFromHomology

55. transaldolase, EC 2.2.1.2
   glyceraldehyde 3-phosphate + sedoheptulose 7-phosphate ⇌ D-erythrose 4-phosphate + D-fructose 6-phosphate  (cytoplasm)
   Genes: Hanpo2_17502 or Hanpo2_17504 or Hanpo2_17502 or Hanpo2_17504
   Note: Included by getModelFromHomology

56. transketolase 2, EC 2.2.1.1
   D-erythrose 4-phosphate + D-xylulose 5-phosphate ⇌ D-fructose 6-phosphate + glyceraldehyde 3-phosphate  (cytoplasm)
   Genes: Hanpo2_103232 or Hanpo2_16032 or Hanpo2_95557 or Hanpo2_103232 or Hanpo2_16032 or Hanpo2_95557
   Note: Included by getModelFromHomology

57. phosphofructokinase, EC 2.7.1.11
   ATP + D-fructose 6-phosphate → ADP + D-fructose 1,6-bisphosphate + H+  (cytoplasm)
   Genes: Hanpo2_15722 or Hanpo2_16992 or Hanpo2_15722 or (Hanpo2_16992 and Hanpo2_15722) or Hanpo2_16992
   Note: Included by getModelFromHomology

58. glyceraldehyde-3-phosphate dehydrogenase, EC 1.2.1.12
   glyceraldehyde 3-phosphate + NAD + phosphate ⇌ 1,3-bisphospho-D-glycerate + H+ + NADH  (cytoplasm)
   Genes: Hanpo2_89929 or Hanpo2_89929 or Hanpo2_89929
   Note: Included by getModelFromHomology

59. diphosphoglyceromutase, EC 5.4.2.11
   1,3-bisphospho-D-glycerate ⇌ 2,3-bisphospho-D-glyceric acid + H+  (cytoplasm)
   Genes: Hanpo2_11645 or Hanpo2_82924
   Note: Included by getModelFromHomology

60. phosphoglycerate kinase, EC 2.7.2.3
   1,3-bisphospho-D-glycerate + ADP ⇌ 3-phosphonato-D-glycerate(3-) + ATP  (cytoplasm)
   Genes: Hanpo2_102344
   Note: Included by getModelFromHomology

61. phosphoglycerate dehydrogenase, EC 1.1.1.399, 1.1.1.95
   3-phosphonato-D-glycerate(3-) + NAD → 3-phospho-hydroxypyruvate + H+ + NADH  (cytoplasm)
   Genes: Hanpo2_17060 or Hanpo2_17060
   Note: Included by getModelFromHomology

62. phosphoserine transaminase, EC 2.6.1.52
   3-phospho-hydroxypyruvate + L-glutamate → 2-oxoglutarate + 3-phospho-serine  (cytoplasm)
   Genes: Hanpo2_87507
   Note: Included by getModelFromHomology

63. isoleucine transaminase, EC 2.6.1.42
   2-oxoglutarate + L-isoleucine ⇌ (S)-3-methyl-2-oxopentanoate + L-glutamate  (cytoplasm)
   Genes: Hanpo2_15169
   Note: Included by getModelFromHomology

64. histidinol-phosphate transaminase, EC 2.6.1.9
   3-(imidazol-4-yl)-2-oxopropyl dihydrogen phosphate + L-glutamate → 2-oxoglutarate + L-histidinol phosphate  (cytoplasm)
   Genes: Hanpo2_102119
   Note: Included by getModelFromHomology

65. L-erythro-4-hydroxyglutamate:2-oxoglutarate aminotransferase, EC 2.6.1.1
   2-oxoglutarate + erythro-4-hydroxy-L-glutamic acid → 4-hydroxy-2-oxoglutarate + L-glutamate  (cytoplasm)
   Genes: Hanpo2_15884 or Hanpo2_96725
   Note: Included by getModelFromHomology

66. phenylalanine transaminase, EC 2.6.1.39, 2.6.1.57
   2-oxoglutarate + L-phenylalanine ⇌ keto-phenylpyruvate + L-glutamate  (cytoplasm)
   Genes: Hanpo2_17449 or Hanpo2_98096
   Note: Included by getModelFromHomology

67. saccharopine dehydrogenase (NADP, L-glutamate forming), EC 1.5.1.10
   H+ + L-allysine + L-glutamate + NADPH → H2O + L-saccharopine + NADP(+)  (cytoplasm)
   Genes: Hanpo2_77849
   Note: Included by getModelFromHomology

68. saccharopine dehydrogenase (NAD, L-lysine forming), EC 1.5.1.7
   H2O + L-saccharopine + NAD → 2-oxoglutarate + H+ + L-lysine + NADH  (cytoplasm)
   Genes: Hanpo2_103592
   Note: Included by getModelFromHomology

69. tryptophan transaminase, EC 2.6.1.39, 2.6.1.57
   2-oxoglutarate + L-tryptophan → indole-3-pyruvate + L-glutamate  (cytoplasm)
   Genes: Hanpo2_17449 or Hanpo2_98096
   Note: Included by getModelFromHomology

70. tyrosine transaminase, EC 2.6.1.39, 2.6.1.57
   3-(4-hydroxyphenyl)pyruvate + L-glutamate ⇌ 2-oxoglutarate + L-tyrosine  (cytoplasm)
   Genes: Hanpo2_17449 or Hanpo2_98096
   Note: Included by getModelFromHomology

71. valine transaminase, EC 2.6.1.42
   2-oxoglutarate + L-valine ⇌ 3-methyl-2-oxobutanoate + L-glutamate  (cytoplasm)
   Genes: Hanpo2_15169
   Note: Included by getModelFromHomology

72. 2-isopropylmalate synthase, EC 2.3.3.13
   3-methyl-2-oxobutanoate + acetyl-CoA + H2O → 2-isopropylmalate + CoA + H+  (cytoplasm)
   Genes: Hanpo2_17174 or Hanpo2_95776 or Hanpo2_17174 or Hanpo2_95776
   Note: Included by getModelFromHomology

73. histidinol-phosphatase, EC 3.1.3.15
   H2O + L-histidinol phosphate → L-histidinol + phosphate  (cytoplasm)
   Genes: Hanpo2_75409
   Note: Included by getModelFromHomology

74. histidinol dehydrogenase, EC 1.1.1.23, 3.5.4.19, 3.6.1.31
   H2O + L-histidinol + 2 NAD → 3 H+ + L-histidine + 2 NADH  (cytoplasm)
   Genes: Hanpo2_85162
   Note: Included by getModelFromHomology

75. phosphoserine phosphatase (L-serine), EC 3.1.3.3
   3-phospho-serine + H2O → L-serine + phosphate  (cytoplasm)
   Genes: Hanpo2_15453
   Note: Included by getModelFromHomology

76. cystathionine beta-synthase, EC 4.2.1.22
   L-homocysteine + L-serine → H2O + L-cystathionine  (cytoplasm)
   Genes: Hanpo2_103496 or Hanpo2_23954
   Note: Included by getModelFromHomology

77. cystathionine b-lyase, EC 4.4.1.8
   H2O + L-cystathionine → ammonium + L-homocysteine + pyruvate  (cytoplasm)
   Genes: Hanpo2_47169
   Note: Included by getModelFromHomology

78. 5-methyltetrahydropteroyltriglutamate-homocysteine S-methyltransferase, EC 2.1.1.14
   5-methyltetrahydropteroyltri-L-glutamic acid + L-homocysteine → L-methionine + tetrahydropteroyltri-L-glutamic acid  (cytoplasm)
   Genes: Hanpo2_17032
   Note: Included by getModelFromHomology

79. methionine adenosyltransferase, EC 2.5.1.6
   ATP + H2O + L-methionine → diphosphate + phosphate + S-adenosyl-L-methionine  (cytoplasm)
   Genes: Hanpo2_9131 or Hanpo2_9131
   Note: Included by getModelFromHomology

80. methionine synthase, EC 2.1.1.14
   5-methyltetrahydrofolate + L-homocysteine → H+ + L-methionine + THF  (cytoplasm)
   Genes: Hanpo2_17032
   Note: Included by getModelFromHomology

81. glycine hydroxymethyltransferase, EC 2.1.2.1
   L-serine + THF ⇌ 5,10-methylenetetrahydrofolate + H2O + L-glycine  (cytoplasm)
   Genes: Hanpo2_16103 or Hanpo2_24994
   Note: Included by getModelFromHomology

82. pyruvate carboxylase, EC 6.4.1.1
   ATP + bicarbonate + pyruvate → ADP + H+ + oxaloacetate + phosphate  (cytoplasm)
   Genes: Hanpo2_87688 or Hanpo2_93142 or Hanpo2_98553 or Hanpo2_87688 or Hanpo2_93142 or Hanpo2_98553
   Note: Included by getModelFromHomology

83. cystathionine g-lyase, EC 4.4.1.1
   H2O + L-cystathionine → 2-oxobutanoate + ammonium + L-cysteine  (cytoplasm)
   Genes: Hanpo2_47169
   Note: Included by getModelFromHomology

84. cystathionine gamma-synthase, EC 2.5.1.48
   L-cysteine + O-acetyl-L-homoserine → acetate + H+ + L-cystathionine  (cytoplasm)
   Genes: Hanpo2_15783
   Note: Included by getModelFromHomology

85. O-succinylhomoserine lyase (L-cysteine), EC 4.4.1.1
   L-cysteine + O-succinyl-L-homoserine ⇌ H+ + L-cystathionine + succinate  (cytoplasm)
   Genes: Hanpo2_15783 or Hanpo2_15783 or Hanpo2_47169
   Note: Included by getModelFromHomology

86. phosphoglycerate mutase, EC 5.4.2.11
   3-phosphonato-D-glycerate(3-) ⇌ 2-phospho-D-glyceric acid  (cytoplasm)
   Genes: Hanpo2_15189 or Hanpo2_11645 or Hanpo2_82924
   Note: Included by getModelFromHomology

87. enolase, EC 4.2.1.11
   2-phospho-D-glyceric acid ⇌ H2O + phosphoenolpyruvate  (cytoplasm)
   Genes: Hanpo2_25347 or Hanpo2_25347 or Hanpo2_25347 or Hanpo2_25347 or Hanpo2_25347
   Note: Included by getModelFromHomology

88. pyruvate kinase, EC 2.7.1.40
   ADP + H+ + phosphoenolpyruvate → ATP + pyruvate  (cytoplasm)
   Genes: Hanpo2_15725 or Hanpo2_15725
   Note: Included by getModelFromHomology

89. transketolase 1, EC 2.2.1.1
   D-xylulose 5-phosphate + ribose-5-phosphate ⇌ glyceraldehyde 3-phosphate + sedoheptulose 7-phosphate  (cytoplasm)
   Genes: Hanpo2_103232 or Hanpo2_16032 or Hanpo2_95557 or Hanpo2_103232 or Hanpo2_16032 or Hanpo2_95557
   Note: Included by getModelFromHomology

90. triose-phosphate isomerase, EC 5.3.1.1
   dihydroxyacetone phosphate ⇌ glyceraldehyde 3-phosphate  (cytoplasm)
   Genes: Hanpo2_44849
   Note: Included by getModelFromHomology

91. phosphofructokinase (s7p), EC 2.7.1.11
   ATP + sedoheptulose 7-phosphate → ADP + H+ + sedoheptulose 1,7-bisphosphate  (cytoplasm)
   Genes: Hanpo2_15722 or Hanpo2_16992 or Hanpo2_15722 or (Hanpo2_16992 and Hanpo2_15722) or Hanpo2_16992
   Note: Included by getModelFromHomology

92. sedoheptulose bisphosphatase, EC 3.1.3.37
   sedoheptulose 1,7-bisphosphate → phosphate + sedoheptulose 7-phosphate  (cytoplasm)
   Genes: Hanpo2_98346
   Note: Included by getModelFromHomology

93. Imidazole-glycerol-3-phosphate synthase, EC 2.4.2.-, 4.1.3.-
   5-[(5-phospho-1-deoxy-D-ribulos-1-ylamino)methylideneamino]-1-(5-phospho-D-ribosyl)imidazole-4-carboxamide + L-glutamine → AICAR + D-erythro-1-(imidazol-4-yl)glycerol 3-phosphate + H+ + L-glutamate  (cytoplasm)
   Genes: Hanpo2_94646
   Note: Included by getModelFromHomology

94. imidazoleglycerol-phosphate dehydratase, EC 4.2.1.19
   D-erythro-1-(imidazol-4-yl)glycerol 3-phosphate → 3-(imidazol-4-yl)-2-oxopropyl dihydrogen phosphate + H2O  (cytoplasm)
   Genes: Hanpo2_5846
   Note: Included by getModelFromHomology

95. 4-hydroxy-L-threonine synthase, EC 4.2.3.1
   4-(phosphonooxy)-L-threonine + H2O → 4-hydroxy-L-threonine + phosphate  (cytoplasm)
   Genes: Hanpo2_15166
   Note: Included by getModelFromHomology

96. aspartate kinase, EC 2.7.2.4
   ATP + L-aspartate → 4-phospho-L-aspartate + ADP  (cytoplasm)
   Genes: Hanpo2_76258
   Note: Included by getModelFromHomology

97. aspartate-semialdehyde dehydrogenase, EC 1.2.1.11
   4-phospho-L-aspartate + H+ + NADPH → L-aspartate 4-semialdehyde + NADP(+) + phosphate  (cytoplasm)
   Genes: Hanpo2_17263
   Note: Included by getModelFromHomology

98. homoserine dehydrogenase (NADH), EC 1.1.1.3
   H+ + L-aspartate 4-semialdehyde + NADH → L-homoserine + NAD  (cytoplasm)
   Genes: Hanpo2_15378
   Note: Included by getModelFromHomology

99. homoserine kinase, EC 2.7.1.39
   ATP + L-homoserine → ADP + H+ + O-phospho-L-homoserine  (cytoplasm)
   Genes: Hanpo2_74411
   Note: Included by getModelFromHomology

100. threonine synthase, EC 4.2.3.1
   H2O + O-phospho-L-homoserine → L-threonine + phosphate  (cytoplasm)
   Genes: Hanpo2_15166
   Note: Included by getModelFromHomology

101. threonine aldolase, EC 4.1.2.48
   L-threonine → acetaldehyde + L-glycine  (cytoplasm)
   Genes: Hanpo2_16983 or Hanpo2_45989
   Note: Included by getModelFromHomology

102. homoserine dehydrogenase (NADP), EC 1.1.1.3
   H+ + L-aspartate 4-semialdehyde + NADPH → L-homoserine + NADP(+)  (cytoplasm)
   Genes: Hanpo2_15378
   Note: Included by getModelFromHomology

103. citrate synthase, EC 2.3.3.1
   acetyl-CoA + H2O + oxaloacetate → citrate + CoA + H+  (mitochondrion)
   Genes: Hanpo2_16058 or Hanpo2_16058
   Note: Included by getModelFromHomology

104. citrate to cis-aconitate(3-), EC 4.2.1.3
   citrate ⇌ cis-aconitate + H2O  (mitochondrion)
   Genes: Hanpo2_17490 or Hanpo2_86856
   Note: Included by getModelFromHomology

105. cis-aconitate(3-) to isocitrate, EC 4.2.1.3
   cis-aconitate + H2O ⇌ isocitrate  (mitochondrion)
   Genes: Hanpo2_17490 or Hanpo2_86856
   Note: Included by getModelFromHomology

106. isocitrate dehydrogenase (NAD+), EC 1.1.1.41
   isocitrate + NAD → 2-oxoglutarate + CO2 + NADH  (mitochondrion)
   Genes: Hanpo2_48849 or (Hanpo2_92893 and Hanpo2_48849) or Hanpo2_92893 or Hanpo2_95351
   Note: Included by getModelFromHomology

107. citrate to cis-aconitate(3-), cytoplasmic, EC 4.2.1.3
   citrate ⇌ cis-aconitate + H2O  (cytoplasm)
   Genes: Hanpo2_17490 or Hanpo2_86856
   Note: Included by getModelFromHomology

108. cis-aconitate(3-) to isocitrate, EC 4.2.1.3
   cis-aconitate + H2O ⇌ isocitrate  (cytoplasm)
   Genes: Hanpo2_17490 or Hanpo2_86856
   Note: Included by getModelFromHomology

109. glycine hydroxymethyltransferase, EC 2.1.2.1
   L-serine + THF ⇌ 5,10-methylenetetrahydrofolate + H2O + L-glycine  (mitochondrion)
   Genes: Hanpo2_16103 or Hanpo2_24994
   Note: Included by getModelFromHomology

110. homocitrate synthase, EC 2.3.3.14
   2-oxoglutarate + acetyl-CoA + H2O → CoA + H+ + homocitrate  (nucleus)
   Genes: Hanpo2_17183 or Hanpo2_84565 or Hanpo2_17183 or Hanpo2_84565
   Note: Included by getModelFromHomology

111. isocitrate dehydrogenase (NADP+), peroxisomal, EC 1.1.1.42
   isocitrate + NADP(+) → 2-oxoglutarate + CO2 + NADPH  (peroxisome)
   Genes: Hanpo2_16487 or Hanpo2_75230
   Note: Included by getModelFromHomology

112. aspartate transaminase, EC 2.6.1.1
   2-oxoglutarate + L-aspartate ⇌ L-glutamate + oxaloacetate  (peroxisome)
   Genes: Hanpo2_15884 or Hanpo2_96725
   Note: Included by getModelFromHomology

113. tyrosine transaminase, EC 2.6.1.1
   3-(4-hydroxyphenyl)pyruvate + L-glutamate → 2-oxoglutarate + L-tyrosine  (peroxisome)
   Genes: Hanpo2_15884 or Hanpo2_96725
   Note: Included by getModelFromHomology

114. L-erythro-4-hydroxyglutamate:2-oxoglutarate aminotransferase, EC 2.6.1.1
   2-oxoglutarate + erythro-4-hydroxy-L-glutamic acid → 4-hydroxy-2-oxoglutarate + L-glutamate  (peroxisome)
   Genes: Hanpo2_15884 or Hanpo2_96725
   Note: Included by getModelFromHomology

115. citrate synthase, peroxisomal, EC 2.3.3.16
   acetyl-CoA + H2O + oxaloacetate → citrate + CoA + H+  (peroxisome)
   Genes: Hanpo2_16058
   Note: Included by getModelFromHomology

116. L-allo-threonine aldolase, EC 4.1.2.48
   L-allothreonine → acetaldehyde + L-glycine  (cytoplasm)
   Genes: Hanpo2_16983 or Hanpo2_45989
   Note: Included by getModelFromHomology

117. L-hydroxyproline reductase (NADP), EC 1.5.1.2
   1-pyrroline-3-hydroxy-5-carboxylic acid + 2 H+ + NADPH → L-proline + NADP(+)  (cytoplasm)
   Genes: Hanpo2_15878
   Note: Included by getModelFromHomology

118. L-threonine deaminase, EC 4.3.1.19
   L-threonine → 2-oxobutanoate + ammonium  (mitochondrion)
   Genes: Hanpo2_15860
   Note: Included by getModelFromHomology

119. pyrroline-5-carboxylate reductase, EC 1.5.1.2
   1-pyrroline-5-carboxylate + 2 H+ + NADPH → L-proline + NADP(+)  (cytoplasm)
   Genes: Hanpo2_15878
   Note: Included by getModelFromHomology

120. ribose-5-phosphate isomerase, EC 5.3.1.6
   D-ribulose 5-phosphate ⇌ ribose-5-phosphate  (cytoplasm)
   Genes: Hanpo2_15401 or Hanpo2_6412
   Note: Included by getModelFromHomology

121. phosphoribosylpyrophosphate synthetase, EC 2.7.6.1
   ATP + ribose-5-phosphate → AMP + H+ + PRPP  (cytoplasm)
   Genes: Hanpo2_101532 or Hanpo2_81312 or Hanpo2_82340 or (Hanpo2_91557 and Hanpo2_101532) or Hanpo2_81312 or Hanpo2_82340 or Hanpo2_91557 or Hanpo2_101532 or Hanpo2_81312 or Hanpo2_82340 or (Hanpo2_91557 and Hanpo2_101532) or Hanpo2_81312 or Hanpo2_82340 or Hanpo2_91557 or Hanpo2_101532 or Hanpo2_81312 or Hanpo2_82340 or (Hanpo2_91557 and Hanpo2_101532) or Hanpo2_81312 or Hanpo2_82340 or Hanpo2_91557 or Hanpo2_101532 or Hanpo2_81312 or Hanpo2_82340 or (Hanpo2_91557 and Hanpo2_101532) or Hanpo2_91557 or Hanpo2_101532 or Hanpo2_81312 or Hanpo2_82340 or (Hanpo2_91557 and Hanpo2_101532) or Hanpo2_91557
   Note: Included by getModelFromHomology

122. ATP phosphoribosyltransferase, EC 2.4.2.17
   ATP + PRPP → 5-phosphoribosyl-ATP + diphosphate  (cytoplasm)
   Genes: Hanpo2_84904
   Note: Included by getModelFromHomology

123. phosphoribosyl-ATP pyrophosphatase, EC 1.1.1.23, 3.5.4.19, 3.6.1.31
   5-phosphoribosyl-ATP + H2O → 1-(5-phosphoribosyl)-5'-AMP + diphosphate + H+  (cytoplasm)
   Genes: Hanpo2_85162
   Note: Included by getModelFromHomology

124. phosphoribosyl-AMP cyclohydrolase, EC 1.1.1.23, 3.5.4.19, 3.6.1.31
   1-(5-phosphoribosyl)-5'-AMP + H2O → 1-(5-phospho-D-ribosyl)-5-[(5-phospho-D-ribosylamino)methylideneamino]imidazole-4-carboxamide  (cytoplasm)
   Genes: Hanpo2_85162
   Note: Included by getModelFromHomology

125. 1-(5-phosphoribosyl)-5-[(5-phosphoribosylamino)methylideneamino)imidazole-4-carboxamide isomerase, EC 5.3.1.16
   1-(5-phospho-D-ribosyl)-5-[(5-phospho-D-ribosylamino)methylideneamino]imidazole-4-carboxamide → 5-[(5-phospho-1-deoxy-D-ribulos-1-ylamino)methylideneamino]-1-(5-phospho-D-ribosyl)imidazole-4-carboxamide  (cytoplasm)
   Genes: Hanpo2_76992
   Note: Included by getModelFromHomology

126. ribulose 5-phosphate 3-epimerase, EC 5.1.3.1
   D-ribulose 5-phosphate ⇌ D-xylulose 5-phosphate  (cytoplasm)
   Genes: Hanpo2_48948
   Note: Included by getModelFromHomology

127. raffinose invertase, EC 5.3.1.16
   raffinose → D-fructose + melibiose  (extracellular)
   Genes: Hanpo2_76992
   Note: Included by getModelFromHomology

128. arginase, EC 3.5.3.1
   H2O + L-arginine → ornithine + urea  (cytoplasm)
   Genes: Hanpo2_16799
   Note: Included by getModelFromHomology

129. ornithine carbamoyltransferase, EC 2.1.3.3
   carbamoyl phosphate + ornithine → H+ + L-citrulline + phosphate  (cytoplasm)
   Genes: Hanpo2_17255
   Note: Included by getModelFromHomology

130. argininosuccinate synthase, EC 6.3.4.5
   ATP + L-aspartate + L-citrulline ⇌ (N(omega)-L-arginino)succinic acid + AMP + diphosphate + H+  (cytoplasm)
   Genes: Hanpo2_16610
   Note: Included by getModelFromHomology

131. argininosuccinate lyase, EC 4.3.2.1
   (N(omega)-L-arginino)succinic acid ⇌ fumarate + L-arginine  (cytoplasm)
   Genes: Hanpo2_83337
   Note: Included by getModelFromHomology